Disease: PROTEASOME-ASSOCIATED AUTOINFLAMMATORY SYNDROME 6
Species: Mus musculus
Database: Rat Genome Database disease ontology annotations
Description: This disease is characterized by a proteasome-associated autoinflammatory syndrome with immunodeficiency.
Identifier: DOID:9008383
Synonyms: PRAAS6; PSMB9-RELATED CONDITION
Parent terms: is a proteasome-associated autoinflammatory syndrome
Evidence codes: ISO sequence orthology

Genes annotated directly (1):
- Psmb9 (proteasome (prosome, macropain) subunit, beta type 9 (large multifunctional peptidase 2)): ISO from OMIM; ISO from ClinVar PMID:25741868
